Organism: Thermococcus thioreducens. Proteins placed by automatic annotation (unreviewed entries).

Sub-pathway: L-homocysteine from S-adenosyl-L-homocysteine
Step 1 of 1: adenosylhomocysteinase (EC 3.13.2.1). Genes: ahcY (A3L14_08995, A0A2Z2MZX2)
  S-adenosyl-L-homocysteine + H2O = L-homocysteine + adenosine [RHEA:21708]

Pathway: L-homocysteine biosynthesis (amino-acid biosynthesis) in Thermococcus thioreducens.
